Organism: Davidia involucrata
Source: MapMan bin assignment (PLAZA 5.0)

Genes assigned to this bin (2):
- Dinv14871
- Dinv19006

MapMan bin: Coenzyme metabolism > pyridoxalphosphate biosynthesis > salvage biosynthetic pathway > pyridoxal kinase (SNO1/SOS4)
Identifier: 7.7.2.1
Parent bin: Coenzyme metabolism > pyridoxalphosphate biosynthesis > salvage biosynthetic pathway
